A KEGG organism pathway
Organism: Ralstonia nicotianae (Prokaryotes > Bacteria > Betaproteobacteria > Ralstonia)
Derived from the reference map by orthology, which does not show that the pathway is active here.

## Reaction sequence 1
Step 1: Acetyl-CoA + Oxaloacetate <=> Citrate. Citrate + CoA <=> Acetyl-CoA + H2O + Oxaloacetate (R00351, EC 2.3.3.1). Catalysed by citrate synthase: GO999_24160, gltA (GO999_06910).
Step 2: Citrate <=> cis-Aconitate. Citrate <=> cis-Aconitate + H2O (R01325, EC 4.2.1.3). Catalysed by aconitate hydratase: acnA (GO999_23615), acnA (GO999_06850); aconitate hydratase 2 / 2-methylisocitrate dehydratase: acnB (GO999_23625).
Step 3: cis-Aconitate <=> Isocitrate. Isocitrate <=> cis-Aconitate + H2O (R01900, EC 4.2.1.3). Catalysed by aconitate hydratase: acnA; aconitate hydratase 2 / 2-methylisocitrate dehydratase: acnB.
Step 4: Isocitrate => Glyoxylate. Isocitrate <=> Succinate + Glyoxylate (R00479, EC 4.1.3.1). Catalysed by isocitrate/methylisocitrate lyase: aceA (GO999_09570).
Step 5: Acetyl-CoA + Glyoxylate <=> (S)-Malate. (S)-Malate + CoA <=> Acetyl-CoA + H2O + Glyoxylate (R00472, EC 2.3.3.9). Catalysed by malate synthase: GO999_09545.
Step 6: (S)-Malate <=> Oxaloacetate. (S)-Malate + NAD+ <=> Oxaloacetate + NADH + H+ (R00342, EC 1.1.1.37). Catalysed by malate dehydrogenase: GO999_06875.

## Further reactions
Acetyl-CoA => Acetoacetyl-CoA. 2 Acetyl-CoA <=> CoA + Acetoacetyl-CoA (R00238, EC 2.3.1.9). Catalysed by acetyl-CoA C-acetyltransferase: GO999_15385, GO999_07940, GO999_08050, GO999_08440.
Acetoacetyl-CoA => (R)-3-Hydroxybutanoyl-CoA. (R)-3-Hydroxybutanoyl-CoA + NADP+ <=> Acetoacetyl-CoA + NADPH + H+ (R01977, EC 1.1.1.36). Catalysed by acetoacetyl-CoA reductase: GO999_07945.
2-Phosphoglycolate => Glycolate. 2-Phosphoglycolate + H2O <=> Glycolate + Orthophosphate (R01334, EC 3.1.3.18). Catalysed by phosphoglycolate phosphatase: GO999_24330, GO999_02530, GO999_11275, GO999_13725.
Glycolate + Oxygen <=> Glyoxylate + Hydrogen peroxide (R00475, EC 1.1.3.15). Catalysed by glycolate dehydrogenase FAD-linked subunit: GO999_03640; glycolate dehydrogenase FAD-binding subunit: glcE (GO999_03635); glycolate dehydrogenase iron-sulfur subunit: glcF (GO999_03630).
Hydrogen peroxide => Oxygen. 2 Hydrogen peroxide <=> Oxygen + 2 H2O (R00009, EC 1.11.1.6). Catalysed by catalase: GO999_21810.
Glycine => L-Serine. 5,10-Methylenetetrahydrofolate + Glycine + H2O <=> Tetrahydrofolate + L-Serine (R00945, EC 2.1.2.1). Catalysed by glycine hydroxymethyltransferase: GO999_12930.
Hydroxypyruvate => D-Glycerate. D-Glycerate + NAD+ <=> Hydroxypyruvate + NADH + H+ (R01388, EC 1.1.1.81). Catalysed by glyoxylate/hydroxypyruvate/2-ketogluconate reductase: GO999_18730, GO999_11315; glyoxylate/hydroxypyruvate reductase: GO999_15455.
Hydroxypyruvate => D-Glycerate. D-Glycerate + NADP+ <=> Hydroxypyruvate + NADPH + H+ (R01392, EC 1.1.1.79, 1.1.1.81). Catalysed by glyoxylate/hydroxypyruvate/2-ketogluconate reductase: GO999_18730, GO999_11315; glyoxylate/hydroxypyruvate reductase: GO999_15455.
Glycine => Ammonia. Glycine + Tetrahydrofolate + NAD+ <=> 5,10-Methylenetetrahydrofolate + Ammonia + CO2 + NADH + H+ (R01221, EC 1.4.1.27). Catalysed by glycine cleavage system P protein (glycine dehydrogenase): gcvP (GO999_00775); dihydrolipoyl dehydrogenase: lpdA (GO999_07785), lpdA (GO999_10060); glycine cleavage system T protein (aminomethyltransferase): gcvT (GO999_00785); glycine cleavage system H protein: gcvH (GO999_00780).
Glyoxylate => 2-Hydroxy-3-oxopropanoate. 2 Glyoxylate <=> 2-Hydroxy-3-oxopropanoate + CO2 (R00013, EC 4.1.1.47). Catalysed by tartronate-semialdehyde synthase: gcl (GO999_00855).
Formate <=> CO2. Formate + NAD+ <=> H+ + CO2 + NADH (R00519, EC 1.17.1.9). Catalysed by formate dehydrogenase major subunit: GO999_05055; formate dehydrogenase iron-sulfur subunit: GO999_05060; formate dehydrogenase subunit gamma: GO999_05070.
Glycolate <=> Glyoxylate. Glycolate + NADP+ <=> Glyoxylate + NADPH + H+ (R00465, EC 1.1.1.79). Catalysed by glyoxylate/hydroxypyruvate/2-ketogluconate reductase: GO999_18730, GO999_11315; glyoxylate/hydroxypyruvate reductase: GO999_15455.
Glycolate => Glyoxylate. Glycolate + Acceptor <=> Glyoxylate + Reduced acceptor (R00476, EC 1.1.99.14). Catalysed by glycolate dehydrogenase FAD-linked subunit: GO999_03640; glycolate dehydrogenase FAD-binding subunit: glcE; glycolate dehydrogenase iron-sulfur subunit: glcF.
L-Glutamate => L-Glutamine. ATP + L-Glutamate + Ammonia <=> ADP + Orthophosphate + L-Glutamine (R00253, EC 6.3.1.2). Catalysed by glutamine synthetase: glnA (GO999_18460).
Hydroxypyruvate <=> 2-Hydroxy-3-oxopropanoate (R01394, EC 5.3.1.22). Catalysed by hydroxypyruvate isomerase: hyi (GO999_00850).
D-Glycerate <=> 2-Hydroxy-3-oxopropanoate. D-Glycerate + NAD+ <=> 2-Hydroxy-3-oxopropanoate + NADH + H+ (R01745, EC 1.1.1.60). Catalysed by 2-hydroxy-3-oxopropionate reductase: glxR (GO999_00845), GO999_04785.
D-Glycerate <=> 2-Hydroxy-3-oxopropanoate. D-Glycerate + NADP+ <=> 2-Hydroxy-3-oxopropanoate + NADPH + H+ (R01747, EC 1.1.1.60). Catalysed by 2-hydroxy-3-oxopropionate reductase: glxR, GO999_04785.
D-Glycerate => 2-Phospho-D-glycerate. D-Glycerate + ATP <=> 2-Phospho-D-glycerate + ADP (R08572, EC 2.7.1.165). Catalysed by glycerate 2-kinase: GO999_14230, GO999_21140.
Acetate => Acetyl-CoA. ATP + Acetate + CoA <=> AMP + Diphosphate + Acetyl-CoA (R00235, EC 6.2.1.1). Catalysed by acetyl-CoA synthetase: GO999_17310, GO999_20340, acs (GO999_07095).
4-Hydroxy-2-oxoglutarate <=> Pyruvate + Glyoxylate (R00470, EC 4.1.3.42). Catalysed by 2-dehydro-3-deoxyphosphogluconate aldolase / (4S)-4-hydroxy-2-oxoglutarate aldolase: eda (GO999_20000).
N-Formylderivatives => Formate. 10-Formyltetrahydrofolate + H2O <=> Formate + Tetrahydrofolate (R00944, EC 3.5.1.10). Catalysed by formyltetrahydrofolate deformylase: purU (GO999_07225), purU (GO999_10945).
N-Formylderivatives => Formate. L-Formylkynurenine + H2O <=> Formate + L-Kynurenine (R01959, EC 3.5.1.9). Catalysed by arylformamidase: kynB (GO999_12765).
meso-Tartaric acid <=> 2-Hydroxy-3-oxosuccinate. meso-Tartaric acid + NAD+ <=> 2-Hydroxy-3-oxosuccinate + NADH + H+ (R02545, EC 1.1.1.93). Catalysed by tartrate dehydrogenase/decarboxylase / D-malate dehydrogenase: GO999_21945, GO999_14235, GO999_19000.
(R,R)-Tartaric acid <=> 2-Hydroxy-3-oxosuccinate. (R,R)-Tartaric acid + NAD+ <=> 2-Hydroxy-3-oxosuccinate + NADH + H+ (R06180, EC 1.1.1.93). Catalysed by tartrate dehydrogenase/decarboxylase / D-malate dehydrogenase: GO999_21945, GO999_14235, GO999_19000.

## Compounds on the reference map, across all species
Oxygen; CO2; Ammonia; Pyruvate; Acetyl-CoA; L-Glutamate; 2-Oxoglutarate; Hydrogen peroxide; Acetate; Oxaloacetate; Glycine; Succinate; Glyoxylate; Formate; L-Glutamine; L-Serine; Succinyl-CoA; Propanoyl-CoA; Glycerone phosphate; Butanoyl-CoA; (S)-Malate; Citrate; Glycolate; Hydroxypyruvate; 3-Phospho-D-glycerate; Oxalate; D-Glycerate; Glycolaldehyde; Isocitrate; Oxalyl-CoA; Acetoacetyl-CoA; cis-Aconitate; meso-Tartaric acid; 2-Phospho-D-glycerate; (S)-Methylmalonyl-CoA; Formyl-CoA; Crotonoyl-CoA; Pentanoyl-CoA; (R,R)-Tartaric acid; Dihydroxyfumarate; 2-Phosphoglycolate; 4-Hydroxy-2-oxoglutarate; 2-Hydroxy-3-oxopropanoate; D-Ribulose 1,5-bisphosphate; (R)-Methylmalonyl-CoA; Ethylene glycol; Mesaconate; 3-Ethylmalate; 3-Oxalomalate; 3-Propylmalate; Formyl phosphate; 2-Hydroxy-3-oxoadipate; 2-Hydroxy-3-oxosuccinate; trans-2,3-Epoxysuccinate; (R)-3-Hydroxybutanoyl-CoA; L-threo-3-Methylaspartate; L-Malyl-CoA; L-erythro-3-Methylmalyl-CoA; 2-Methylfumaryl-CoA; N-Formylderivatives; (2S)-Ethylmalonyl-CoA; (2S)-Methylsuccinyl-CoA; (2R)-Ethylmalonyl-CoA; D-Ribulose 1-phosphate

The pathway described above: Glyoxylate and dicarboxylate metabolism - Ralstonia nicotianae
KEGG pathway rnc00630
Class: Metabolism > Carbohydrate metabolism

## Modules complete in this genome
Glyoxylate cycle (M00012)
Glycine cleavage system (M00621)

## Related pathways
Glycolysis / Gluconeogenesis; Citrate cycle (TCA cycle); Pentose phosphate pathway; Ascorbate and aldarate metabolism; Fatty acid degradation; Purine metabolism; Alanine, aspartate and glutamate metabolism; Glycine, serine and threonine metabolism; Pyruvate metabolism; Carbon fixation by Calvin cycle; Vitamin B6 metabolism; Nitrogen metabolism
